Phosphatidylglycerol biosynthesis in Pandoraea aquatica

Class: Phospholipid metabolism. Proteins placed by automatic annotation (unreviewed entries).

Sub-pathway: phosphatidylglycerol from CDP-diacylglycerol
Step 2 of 2: phosphatidylglycerophosphatase (EC 3.1.3.27). Genes: PAQ31011_02269 (A0A5E4UYQ8)
  a 1,2-diacyl-sn-glycero-3-phospho-(1'-sn-glycero-3'-phosphate) + H2O = a 1,2-diacyl-sn-glycero-3-phospho-(1'-sn-glycerol) + phosphate [RHEA:33751]
